Biosynthesis of vancomycin group antibiotics - Streptantibioticus cattleyicolor NRRL 8057 = DSM 46488
KEGG pathway sct01055
Organism: Streptantibioticus cattleyicolor NRRL 8057 = DSM 46488 (Prokaryotes > Bacteria > Actinomycetota > Streptantibioticus)
Genes are placed on KEGG's reference pathway by orthology. The organism may not use every step.
Class: Metabolism > Metabolism of terpenoids and polyketides

[Reactions]
  dTDP-glucose => dTDP-4-oxo-6-deoxy-D-glucose. dTDP-glucose <=> dTDP-4-oxo-6-deoxy-D-glucose + H2O (R06513, EC 4.2.1.46). Catalysed by dTDP-glucose 4,6-dehydratase: strE (SCAT_2478), SCAT_5138.

[Other genes on the map]
  rgt (SCAT_p1593): Rifampin glycosyltransferase [K16444; EC 2.4.1.310]
